Organism: Lomentospora prolificans. Proteins placed by automatic annotation (unreviewed entries).

Other members. Genes: jhhlp_007640 (A0A2N3N055), jhhlp_005551 (A0A2N3N3F0), jhhlp_005649 (A0A2N3N3R6), jhhlp_005953 (A0A2N3N4I9), jhhlp_005181 (A0A2N3N722), jhhlp_003419 (A0A2N3N8P2), jhhlp_001904 (A0A2N3NCH1), jhhlp_002413 (A0A2N3NE02), jhhlp_001828 (A0A2N3NGY8), jhhlp_001079 (A0A2N3NH40), jhhlp_001167 (A0A2N3NHG5), jhhlp_000261 (A0A2N3NKG3), jhhlp_000138 (A0A2N3NLR2)

Pathway: protein ubiquitination (protein modification) in Lomentospora prolificans.
